One subsystem of 2740518.4 (emmamglass/ProbioticsAndWomensHealth), a genome-scale metabolic model of Pseudomonas faucium: 25 reactions and 66 genes.
The model file names no subsystems; reactions are grouped by the subsystem or pathway that their identifiers have in BiGG, VMH, KEGG or MetaCyc, so a group may be only a fragment of its pathway.
Gene identifiers with a prefix, such as hvn:EI420_06885, appear to be sequence matches in KEGG and can belong to other species.

- Isovaleryl-CoA + FAD <=> Dimethylacryloyl-CoA + FADH2 in the cytosol. Isovaleryl-Coa Dehydrogenase (EC 1.3.8.4, 1.3.99.10, 1.3.99.3), encoded by hvn:EI420_06885 or rpe:RPE_3823 or boz:DBV39_08730 or palk:PSAKL28_23930 or bmf:BAB2_0442 or ppw:PputW619_3046 or ppu:PP_4064 or rhq:IM25_17325 or ppg:PputGB1_2082 or pput:L483_09075 or pfe:PSF113_3410 or pnp:IJ22_14590 or rme:Rmet_5357 or bfn:OI25_3893 or syb:TZ53_04140 or rpt:Rpal_0885 or bme:BMEII0495 or pdx:Psed_2575 or rpc:RPC_2197 or rpb:RPB_4606 or fre:Franean1_4497 or noz:DMB37_21115 or pfe:PSF113_3412 or brk:CWS35_35550.
- H2O + Dimethylacryloyl-CoA <=> 3-Hydroxyisovaleryl-CoA in the cytosol. Enoyl-Coa Hydratase, 3-Hydroxyisovaleryl-Coa Forming (EC 4.2.1.17), encoded by dex:HWD60_13890 or ppb:PPUBIRD1_3766 or ppuh:B479_13100 or ppuu:PputUW4_01690 or anx:ACH33_09500 or ppw:PputW619_1841 or pput:L483_07920 or pla:Plav_2899 or ppg:PputGB1_1843 or hpse:HPF_08100 or ppuu:PputUW4_01692.
- ATP + H2CO3 + Dimethylacryloyl-CoA => 3-Methylglutaconyl-CoA + ADP + Phosphate + H+ in the cytosol. Beta-Methylcrotonyl-Coa Carboxylase (EC 6.4.1.4), encoded by ppg:PputGB1_3663 or ppb:PPUBIRD1_1757.
- HMG-CoA <=> H2O + 3-Methylglutaconyl-CoA in the cytosol. Methylglutaconyl-Coa Hydratase (EC 4.2.1.18), encoded by pput:L483_22695.
- NAD + (2R)-3-hydroxy-2-methylpropanoate <=> NADH + (2S)-2-methyl-3-oxopropanoate + H+ in the cytosol. 3-Hydroxy-2-methylpropanoate:NAD+ oxidoreductase (EC 1.1.1.31, 1.1.1.35), encoded by ppu:PP_1143 or agg:C1N71_08175 or pput:L483_07920 or now:GBF35_33965 or ppw:PputW619_0768 or nen:NCHU2750_39990 or rhj:HZY79_16025.
- NAD + CoA + (2S)-2-methyl-3-oxopropanoate <=> NADH + CO2 + Propionyl-CoA in the cytosol. Methylmalonate-Semialdehyde Dehydrogenase (Acylating) (EC 1.2.1.27), encoded by ppg:PputGB1_0642 or ppw:PputW619_0767.
- 2-Methylacetoacetyl-CoA + CoA <=> Acetyl-CoA + Propionyl-CoA in the cytosol. Acetyl-Coa C-Acyltransferase (EC 2.3.1.16, 2.3.1.9), encoded by ppu:PP_3280 or ppf:Pput_3605 or pfe:PSF113_3405.
- Methacrylyl-CoA + H2O <=> (S)-3-Hydroxyisobutyryl-CoA in the cytosol. (S)-3-Hydroxyisobutyryl-CoA hydro-lyase (EC 4.2.1.17), encoded by dex:HWD60_13890 or ppb:PPUBIRD1_3766 or ppuh:B479_13100 or ppuu:PputUW4_01690 or anx:ACH33_09500 or ppw:PputW619_1841 or pput:L483_07920 or pla:Plav_2899 or ppg:PputGB1_1843 or hpse:HPF_08100 or ppuu:PputUW4_01692.
- 2-methyl-3-hydroxy-butyryl-CoA <=> Tiglyl-CoA + H2O in the cytosol. Unsaturated Acyl-Coa Hydratase (EC 4.2.1.17), encoded by dex:HWD60_13890 or ppb:PPUBIRD1_3766 or ppuh:B479_13100 or ppuu:PputUW4_01690 or anx:ACH33_09500 or ppw:PputW619_1841 or pput:L483_07920 or pla:Plav_2899 or ppg:PputGB1_1843 or hpse:HPF_08100 or ppuu:PputUW4_01692.
- L-Valine + H2O + NAD <=> 3-Methyl-2-oxobutanoate + NADH + NH3 + H+ in the cytosol. L-Valine:NAD+ oxidoreductase(deaminating) (EC 1.4.1.-, 1.4.1.23, 1.4.1.9), encoded by psv:PVLB_04055.
- TPP + H+ + 3-Methyl-2-oxobutanoate <=> CO2 + 2-Methyl-1-hydroxypropyl-TPP in the cytosol. 3-methyl-2-oxobutanoate dehydrogenase (EC 1.2.4.4), encoded by ppw:PputW619_3743 or app:CAP2UW1_1243 or ppw:PputW619_3742.
- 2-Methyl-1-hydroxypropyl-TPP + Lipoamide <=> TPP + S-(2-Methylpropionyl)-dihydrolipoamide in the cytosol. 3-methyl-2-oxobutanoate dehydrogenase, 2-Methyl-1-hydroxypropyl-ThPP transforming (EC 1.2.4.4), encoded by ppw:PputW619_3743 or app:CAP2UW1_1243 or ppw:PputW619_3742.
- TPP + H+ + 4MOP <=> 3-Methyl-1-hydroxybutyl-TPP + CO2 in the cytosol. 3-methyl-2-oxobutanoate dehydrogenase, 4-Methyl-2-oxopentanoate transforming (EC 1.2.4.4), encoded by ppw:PputW619_3743 or app:CAP2UW1_1243 or ppw:PputW619_3742.
- TPP + H+ + 3MOP <=> 2-Methyl-1-hydroxybutyl-TPP + CO2 in the cytosol. 3-methyl-2-oxobutanoate dehydrogenase, 3-Methyl-2-oxopentanoate transforming (EC 1.2.4.4), encoded by ppw:PputW619_3743 or app:CAP2UW1_1243 or ppw:PputW619_3742.
- S-(2-Methylpropionyl)-dihydrolipoamide + CoA <=> Isobutyryl-CoA + Dihydrolipoamide in the cytosol. Dihydrolipoyllysine-Residue (2-Methylpropanoyl)Transferase, Isobutyryl-Coa Forming (EC 2.3.1.168), encoded by ppw:PputW619_3744.
- 2-Oxoglutarate + L-Valine <=> L-Glutamate + 3-Methyl-2-oxobutanoate in the cytosol. Valine Transaminase (EC 2.6.1.42, 2.6.1.6), encoded by ppt:PPS_2571.
- 2-Oxoglutarate + L-3-Amino-isobutyrate <=> L-Glutamate + 3-Oxo-2-methylpropanoate in the cytosol. L-3-Amino-isobutanoate:2-oxoglutarate aminotransferase (EC 2.6.1.22), encoded by ppw:PputW619_3382.
- 2-Oxoglutarate + L-Isoleucine <=> L-Glutamate + 3MOP in the cytosol. Isoleucine Transaminase (EC 2.6.1.42), encoded by ppt:PPS_2571.
- 2-Oxoglutarate + L-Leucine <=> L-Glutamate + 4MOP in the cytosol. BRANCHED-CHAINAMINOTRANSFERLEU-RXN (EC 2.6.1.42, 2.6.1.6, 2.6.1.67), encoded by ppt:PPS_2571.
- L-Leucine + H2O + NAD <=> 4MOP + NADH + NH3 + H+ in the cytosol. L-leucine:NAD+ oxidoreductase(deaminating) (EC 1.4.1.9), encoded by psv:PVLB_04055.
- 3-Oxo-2-methylpropanoate + L-Alanine <=> L-3-Amino-isobutyrate + Pyruvate in the cytosol. L-Alanine:3-oxopropanoate aminotransferase (EC 2.6.1.18), encoded by ppb:PPUBIRD1_0646.
- H2O + NAD + 3-Oxo-2-methylpropanoate <=> Methylmalonate + NADH + 2 H+ in the cytosol. (S)-Methylmalonate semialdehyde:NAD+ oxidoreductase (EC 1.2.1.3), encoded by ppu:PP_5258 or palk:PSAKL28_23970 or bxe:Bxe_A0172 or care:LT85_0521 or cnc:CNE_BB1p05400 or rfr:Rfer_1025.
- L-methylmalonyl-CoA <=> Succinyl-CoA in the cytosol. (R)-Methylmalonyl-Coa Coa-Carbonylmutase (EC 5.4.99.2), encoded by lis:LIL_20263.
- NAD + 2-methyl-3-hydroxy-butyryl-CoA <=> NADH + H+ + 2-Methylacetoacetyl-CoA in the cytosol. (2S,3S)-3-hydroxy-2-methylbutanoyl-CoA:NAD+ oxidoreductase (EC 1.1.1.178, 1.1.1.35), encoded by pput:L483_07920.
- L-methylmalonyl-CoA <=> D-methylmalonyl-CoA in the cytosol. Methylmalonyl-Coa Epimerase (EC 5.1.99.1), encoded by pya:PYCH_16970 or thep:DYI95_008590.

Subsystem: Valine, leucine and isoleucine degradation